Organism: Setaria italica
Source: MapMan bin assignment (PLAZA 5.0)

Genes assigned to this bin (1):
- Seita.5G294300

MapMan bin: Cytoskeleton organisation > plastid movement > actin stability co-factor (PMIR)
Identifier: 20.5.5
Parent bin: Cytoskeleton organisation > plastid movement
